Histidine metabolism - Leucobacter aridicollis
KEGG pathway lari00340
Organism: Leucobacter aridicollis (Prokaryotes > Bacteria > Actinomycetota > Leucobacter)
Derived from the reference map by orthology, which does not show that the pathway is active here.
Class: Metabolism > Amino acid metabolism

[Histidine biosynthesis, PRPP => histidine (module M00026, complete in this genome)]
Step 1: 5-Phospho-alpha-D-ribose 1-diphosphate <=> 1-(5-Phospho-D-ribosyl)-ATP. 1-(5-Phospho-D-ribosyl)-ATP + Diphosphate <=> ATP + 5-Phospho-alpha-D-ribose 1-diphosphate (R01071, EC 2.4.2.17). Catalysed by ATP phosphoribosyltransferase: KI794_07045.
Step 2: 1-(5-Phospho-D-ribosyl)-ATP => Phosphoribosyl-AMP. 1-(5-Phospho-D-ribosyl)-ATP + H2O <=> Phosphoribosyl-AMP + Diphosphate (R04035, EC 3.6.1.31). Catalysed by phosphoribosyl-ATP pyrophosphohydrolase: KI794_07040.
Step 3: Phosphoribosyl-AMP => 5-(5-Phospho-D-ribosylaminoformimino)-1-(5-phosphoribosyl)-imidazole-4-carboxamide. Phosphoribosyl-AMP + H2O <=> 5-(5-Phospho-D-ribosylaminoformimino)-1-(5-phosphoribosyl)-imidazole-4-carboxamide (R04037, EC 3.5.4.19). Catalysed by phosphoribosyl-AMP cyclohydrolase: hisI (KI794_07055).
Step 4: 5-(5-Phospho-D-ribosylaminoformimino)-1-(5-phosphoribosyl)-imidazole-4-carboxamide <=> N-(5'-Phospho-D-1'-ribulosylformimino)-5-amino-1-(5''-phospho-D-ribosyl)-4-imidazolecarboxamide (R04640, EC 5.3.1.16). Catalysed by phosphoribosyl isomerase A: priA (KI794_10825).
Step 5: N-(5'-Phospho-D-1'-ribulosylformimino)-5-amino-1-(5''-phospho-D-ribosyl)-4-imidazolecarboxamide => D-erythro-1-(Imidazol-4-yl)glycerol 3-phosphate. N-(5'-Phospho-D-1'-ribulosylformimino)-5-amino-1-(5''-phospho-D-ribosyl)-4-imidazolecarboxamide + L-Glutamine <=> D-erythro-1-(Imidazol-4-yl)glycerol 3-phosphate + 1-(5'-Phosphoribosyl)-5-amino-4-imidazolecarboxamide + L-Glutamate (R04558, EC 4.3.2.10). Catalysed by imidazole glycerol-phosphate synthase subunit HisF: hisF (KI794_07050); imidazole glycerol-phosphate synthase subunit HisH: hisH (KI794_10830).
Step 6: D-erythro-1-(Imidazol-4-yl)glycerol 3-phosphate => 3-(Imidazol-4-yl)-2-oxopropyl phosphate. D-erythro-1-(Imidazol-4-yl)glycerol 3-phosphate <=> 3-(Imidazol-4-yl)-2-oxopropyl phosphate + H2O (R03457, EC 4.2.1.19). Catalysed by imidazoleglycerol-phosphate dehydratase: hisB (KI794_10835).
Step 7: 3-(Imidazol-4-yl)-2-oxopropyl phosphate <=> L-Histidinol phosphate. L-Histidinol phosphate + 2-Oxoglutarate <=> 3-(Imidazol-4-yl)-2-oxopropyl phosphate + L-Glutamate (R03243, EC 2.6.1.9). Catalysed by histidinol-phosphate aminotransferase: KI794_10850, hisC (KI794_15870).
Step 8: L-Histidinol phosphate => L-Histidinol. L-Histidinol phosphate + H2O <=> L-Histidinol + Orthophosphate (R03013, EC 3.1.3.15). Catalysed by histidinol-phosphatase: KI794_11175.
Step 9: L-Histidinol => L-Histidinal. L-Histidinol + NAD+ <=> L-Histidinal + NADH + H+ (R03012, EC 1.1.1.23). Catalysed by histidinol dehydrogenase: hisD (KI794_07515).
Step 10: L-Histidinal => L-Histidine. L-Histidinal + H2O + NAD+ <=> L-Histidine + NADH + H+ (R01163, EC 1.1.1.23). Catalysed by histidinol dehydrogenase: hisD.

[Histidine degradation, histidine => N-formiminoglutamate => glutamate (module M00045, partly present)]
Step 1: L-Histidine => Urocanate. L-Histidine <=> Urocanate + Ammonia (R01168, EC 4.3.1.3). Catalysed by histidine ammonia-lyase: hutH (KI794_05510).
Step 2: Urocanate => 4-Imidazolone-5-propanoate. 4-Imidazolone-5-propanoate <=> Urocanate + H2O (R02914, EC 4.2.1.49). Catalysed by urocanate hydratase: KI794_03235, KI794_05530.
Step 3: 4-Imidazolone-5-propanoate => N-Formimino-L-glutamate. 4-Imidazolone-5-propanoate + H2O <=> N-Formimino-L-glutamate (R02288, EC 3.5.2.7). Catalysed by imidazolonepropionase: hutI (KI794_05525).
Step 4: N-Formimino-L-glutamate => N-Formyl-L-glutamate. Reaction R02286. No gene is listed for this step.
Step 5: N-Formyl-L-glutamate => L-Glutamate. Reaction R00525. No gene is listed for this step.

[Further reactions]
* Imidazole-4-acetaldehyde => Imidazole-4-acetate. Imidazole-4-acetaldehyde + NAD+ + H2O <=> Imidazole-4-acetate + NADH + H+ (R04065, EC 1.2.1.3). Catalysed by aldehyde dehydrogenase (NAD+): KI794_02590.

[Modules complete in this genome]
* Histidine biosynthesis, PRPP => histidine (M00026)
